A KEGG organism pathway
Organism: Candidatus Karelsulcia muelleri DMIN (Prokaryotes > Bacteria > Bacteroidota > Karelsulcia)
Projected from a reference pathway through KEGG orthologs, so not all of it need apply to this organism.

Genes:
- DMIN_00080: Ribosomal protein S1 [K02945]
- DMIN_00840: SSU ribosomal protein S2P [K02967]
- DMIN_02240: SSU ribosomal protein S3P [K02982]
- DMIN_02400: SSU ribosomal protein S4P [K02986]
- DMIN_02330: SSU ribosomal protein S5P [K02988]
- DMIN_01670: ribosomal protein S6 [K02990]
- DMIN_02150: SSU ribosomal protein S7P [K02992]
- DMIN_02300: SSU ribosomal protein S8P [K02994]
- DMIN_00850: SSU ribosomal protein S9P [K02996]
- DMIN_02170: SSU ribosomal protein S10P [K02946]
- DMIN_02390: SSU ribosomal protein S11P [K02948]
- DMIN_02140: SSU ribosomal protein S12P [K02950]
- DMIN_02380: SSU ribosomal protein S13P [K02952]
- DMIN_02290: SSU ribosomal protein S14P [K02954]
- DMIN_02110: SSU ribosomal protein S15P [K02956]
- DMIN_02010: ribosomal protein S16 [K02959]
- DMIN_02260: SSU ribosomal protein S17P [K02961]
- DMIN_01680: ribosomal protein S18 [K02963]
- DMIN_02220: SSU ribosomal protein S19P [K02965]
- DMIN_01980: SSU ribosomal protein S20P [K02968]
- DMIN_00560: LSU ribosomal protein L1P [K02863]
- DMIN_02210: LSU ribosomal protein L2P [K02886]
- DMIN_02180: LSU ribosomal protein L3P [K02906]
- DMIN_02190: Ribosomal protein L4 [K02926]
- DMIN_02280: LSU ribosomal protein L5P [K02931]
- DMIN_02310: LSU ribosomal protein L6P [K02933]
- DMIN_00550: Ribosomal protein L10;Ribosomal protein L7/L12 [K02935]
- DMIN_00570: LSU ribosomal protein L11P [K02867]
- DMIN_00860: ribosomal protein L13, bacterial type [K02871]
- DMIN_02270: LSU ribosomal protein L14P [K02874]
- DMIN_02340: LSU ribosomal protein L15P [K02876]
- DMIN_02250: LSU ribosomal protein L16P [K02878]
- DMIN_02420: LSU ribosomal protein L17P [K02879]
- DMIN_02320: LSU ribosomal protein L18P [K02881]
- DMIN_01320: LSU ribosomal protein L19P [K02884]
- DMIN_00900: LSU ribosomal protein L20P [K02887]
- DMIN_01640: ribosomal protein L21 [K02888]
- DMIN_02230: Ribosomal protein L22 [K02890]
- DMIN_00280: ribosomal protein L25, Ctc-form [K02897]
- DMIN_01650: LSU ribosomal protein L27P [K02899]
- DMIN_00470: LSU ribosomal protein L28P [K02902]
- DMIN_02130: LSU ribosomal protein L31P [K02909]
- DMIN_02060: ribosomal protein L32 [K02911]
- DMIN_00480: LSU ribosomal protein L33P [K02913]
- DMIN_01490: LSU ribosomal protein L34P [K02914]
- DMIN_00890: LSU ribosomal protein L35P [K02916]
- DMIN_02370: LSU ribosomal protein L36P [K02919]
- DMIN_00720: 16S ribosomal RNA [K01977]
- DMIN_00750: 23S ribosomal RNA [K01980]
- DMIN_00760: 5S ribosomal RNA [K01985]

Name of this pathway: Ribosome - Candidatus Karelsulcia muelleri DMIN
KEGG pathway smh03010
Class: Genetic Information Processing > Translation
